# beta-Alanine metabolism - Arthrobacter sulfonylureivorans
KEGG pathway asuf00410
Organism: Arthrobacter sulfonylureivorans (Prokaryotes > Bacteria > Actinomycetota > Arthrobacter)
Projected from a reference pathway through KEGG orthologs, so not all of it need apply to this organism.
Class: Metabolism > Metabolism of other amino acids

Reactions
Propanoyl-CoA <=> Propenoyl-CoA. Propanoyl-CoA + Oxygen <=> Propenoyl-CoA + Hydrogen peroxide (R12356, EC 1.3.3.6). Catalysed by acyl-CoA oxidase: MNQ99_10695.
3-Oxopropanoate => Acetyl-CoA. 3-Oxopropanoate + CoA + NAD+ <=> Acetyl-CoA + CO2 + NADH + H+ (R00705, EC 1.2.1.18, 1.2.1.27). Catalysed by malonate-semialdehyde dehydrogenase (acetylating) / methylmalonate-semialdehyde dehydrogenase: MNQ99_03570.
3-Oxopropanoate => Acetyl-CoA. 3-Oxopropanoate + CoA + NADP+ <=> Acetyl-CoA + CO2 + NADPH + H+ (R00706, EC 1.2.1.18). Catalysed by malonate-semialdehyde dehydrogenase (acetylating) / methylmalonate-semialdehyde dehydrogenase: MNQ99_03570.
beta-Alanine <=> 3-Oxopropanoate. beta-Alanine + 2-Oxoglutarate <=> 3-Oxopropanoate + L-Glutamate (R00908, EC 2.6.1.19, 2.6.1.55). Catalysed by 4-aminobutyrate aminotransferase / (S)-3-amino-2-methylpropionate transaminase / 5-aminovalerate transaminase: gabT (MNQ99_04640), MNQ99_14750; taurine---2-oxoglutarate transaminase: MNQ99_03565.
beta-Alanine => Pantothenate. ATP + (R)-Pantoate + beta-Alanine <=> AMP + Diphosphate + Pantothenate (R02473, EC 6.3.2.1). Catalysed by pantoate--beta-alanine ligase: panC (MNQ99_00510).
L-Aspartate => beta-Alanine. L-Aspartate <=> beta-Alanine + CO2 (R00489, EC 4.1.1.11, 4.1.1.15). Catalysed by aspartate 1-decarboxylase: MNQ99_03780; glutamate decarboxylase: MNQ99_10395.
3-Ureidopropionate <=> beta-Alanine. 3-Ureidopropionate + H2O <=> beta-Alanine + CO2 + Ammonia (R00905, EC 3.5.1.6). Catalysed by beta-ureidopropionase / N-carbamoyl-L-amino-acid hydrolase: MNQ99_13100, MNQ99_14775, MNQ99_16780.
3-Aminopropanal => beta-Alanine. 3-Aminopropanal + NAD+ + H2O <=> beta-Alanine + NADH + H+ (R00904, EC 1.2.1.3). Catalysed by aldehyde dehydrogenase (NAD+): MNQ99_06115, MNQ99_16480.
4-Aminobutyraldehyde => 4-Aminobutanoate. 4-Aminobutyraldehyde + NAD+ + H2O <=> 4-Aminobutanoate + NADH + H+ (R02549, EC 1.2.1.3). Catalysed by aldehyde dehydrogenase (NAD+): MNQ99_06115, MNQ99_16480.
1,3-Diaminopropane => 3-Aminopropanal. 1,3-Diaminopropane + Oxygen + H2O <=> 3-Aminopropanal + Ammonia + Hydrogen peroxide (R03139, EC 1.4.3.21). Catalysed by primary-amine oxidase: MNQ99_07905.

Compounds on the reference map, across all species
Acetyl-CoA; L-Aspartate; Malonyl-CoA; beta-Alanine; Propanoyl-CoA; Uracil; L-Histidine; 3-Oxopropanoate; Spermidine; 4-Aminobutanoate; Malonate; Carnosine; 5,6-Dihydrouracil; 4-Aminobutyraldehyde; Spermine; Propynoate; Pantothenate; Propenoyl-CoA; 1,3-Diaminopropane; 3-Hydroxypropanoate; N-Acetyl-beta-alanine; beta-Alanyl-N(pi)-methyl-L-histidine; beta-Alanyl-CoA; 3-Ureidopropionate; D-4'-Phosphopantothenate; Quinolinate; beta-Alanyl-L-arginine; beta-Alanyl-L-lysine; 3-Aminopropanal; 3-Hydroxypropionyl-CoA; beta-Nitropropanoate; 3-Aminopropiononitrile

Related pathways
Fatty acid biosynthesis; Pyrimidine metabolism; Alanine, aspartate and glutamate metabolism; Arginine and proline metabolism; Cyanoamino acid metabolism; Propanoate metabolism; Pantothenate and CoA biosynthesis
